Organism: Streptomyces lunaelactis. Proteins placed by automatic annotation (unreviewed entries).

Sub-pathway: malonyl-CoA from acetyl-CoA
Step 1 of 1: biotin carboxylase (EC 6.3.4.14). Genes: accC (SLUN_33585, A0A2R4TBA9)
  N(6)-biotinyl-L-lysyl-[protein] + hydrogencarbonate + ATP = N(6)-carboxybiotinyl-L-lysyl-[protein] + ADP + phosphate + H(+) [RHEA:13501]
Step 1 of 1: acetyl-CoA carboxytransferase (EC 2.1.3.15). Genes: SLUN_12200 (A0A2R4T198), accD (SLUN_33575, A0A2R4TBD1)
  N(6)-carboxybiotinyl-L-lysyl-[protein] + acetyl-CoA = N(6)-biotinyl-L-lysyl-[protein] + malonyl-CoA [RHEA:54728]

Pathway: malonyl-CoA biosynthesis (lipid metabolism) in Streptomyces lunaelactis.
